7-cyano-7-deazaguanine biosynthesis in Mariprofundus micogutta

Class: Purine metabolism. Proteins placed by automatic annotation (unreviewed entries).

Member: 6-carboxytetrahydropterin synthase (EC 4.1.2.50). Genes: MMIC_P0053 (A0A1L8CJM3)
  7,8-dihydroneopterin 3'-triphosphate + H2O = 6-carboxy-5,6,7,8-tetrahydropterin + triphosphate + acetaldehyde + 2 H(+) [RHEA:27966]
Member: 7-cyano-7-deazaguanine synthase (EC 6.3.4.20). Genes: queC (MMIC_P1908, A0A1L8CPT0)
  7-carboxy-7-carbaguanine + NH4(+) + 2 ATP = 7-cyano-7-carbaguanine + 2 AMP + 2 diphosphate + 2 H(+) [RHEA:27982]
